Organism: Setaria italica
Source: MapMan bin assignment (PLAZA 5.0)

Genes assigned to this bin (11):
Seita.7G001200, Seita.9G121300, Seita.6G178200, Seita.4G083500, Seita.1G227100, Seita.3G269200, Seita.6G178300, Seita.2G225800, Seita.2G404900, Seita.9G391800, Seita.5G062000

MapMan bin: RNA biosynthesis > transcriptional regulation > transcription factor (GeBP)
Identifier: 15.5.28
Parent bin: RNA biosynthesis > transcriptional regulation
